Selenocysteinyl-tRNA(Sec) biosynthesis in Actinoallomurus bryophytorum

Class: Aminoacyl-tRNA biosynthesis. Proteins placed by automatic annotation (unreviewed entries).

Sub-pathway: L-seryl-tRNA(Sec) from L-serine and tRNA(Sec)
Step 1 of 1: serine--tRNA ligase (EC 6.1.1.11). Genes: serS (FB559_3268, A0A543CKR1)
  tRNA(Sec) + L-serine + ATP = L-seryl-tRNA(Sec) + AMP + diphosphate + H(+) [RHEA:42580]
  tRNA(Ser) + L-serine + ATP = L-seryl-tRNA(Ser) + AMP + diphosphate + H(+) [RHEA:12292]

Sub-pathway: selenocysteinyl-tRNA(Sec) from L-seryl-tRNA(Sec) (bacterial route)
Step 1 of 1: L-seryl-tRNA(Sec) selenium transferase (EC 2.9.1.1). Genes: selA (FB559_7172, A0A543CWC1)
  L-seryl-tRNA(Sec) + selenophosphate + H(+) = L-selenocysteinyl-tRNA(Sec) + phosphate [RHEA:22728]
